Organism: Gordonia amarae NBRC 15530. Proteins placed by automatic annotation (unreviewed entries).

Sub-pathway: L-valine from pyruvate
Step 1 of 4: acetolactate synthase (EC 2.2.1.6). Genes: ilvN (GOAMR_09_00410, G7GK69), ilvB (GOAMR_09_00420, G7GK70), GOAMR_59_01510 (G7GTC5), iolD (GOAMR_64_00410, G7GUT3)
  2 pyruvate + H(+) = (2S)-2-acetolactate + CO2 [RHEA:25249]
Step 2 of 4: ketol-acid reductoisomerase (NADP(+)) (EC 1.1.1.86); ketol-acid reductoisomerase [NAD(P)(+)] (EC 1.1.1.383). Genes: ilvC (GOAMR_09_00400, G7GK68)
  (2R)-2,3-dihydroxy-3-methylbutanoate + NADP(+) = (2S)-2-acetolactate + NADPH + H(+) [RHEA:22068]
  (2R,3R)-2,3-dihydroxy-3-methylpentanoate + NADP(+) = (S)-2-ethyl-2-hydroxy-3-oxobutanoate + NADPH + H(+) [RHEA:13493]
Step 3 of 4: dihydroxy-acid dehydratase (EC 4.2.1.9). Genes: ilvD (GOAMR_09_00440, G7GK72)
  (2R,3R)-2,3-dihydroxy-3-methylpentanoate = (S)-3-methyl-2-oxopentanoate + H2O [RHEA:27694]
  (2R)-2,3-dihydroxy-3-methylbutanoate = 3-methyl-2-oxobutanoate + H2O [RHEA:24809]
Step 4 of 4: branched-chain-amino-acid transaminase (EC 2.6.1.42). Genes: ilvE (GOAMR_40_00940, G7GPS9)
  L-leucine + 2-oxoglutarate = 4-methyl-2-oxopentanoate + L-glutamate [RHEA:18321]
  L-valine + 2-oxoglutarate = 3-methyl-2-oxobutanoate + L-glutamate [RHEA:24813]
  L-isoleucine + 2-oxoglutarate = (S)-3-methyl-2-oxopentanoate + L-glutamate [RHEA:24801]

Not placed at a step:
Other members. Genes: ilvC (GOAMR_09_00370, G7GK65)

Pathway: L-valine biosynthesis (amino-acid biosynthesis) in Gordonia amarae NBRC 15530.
